A KEGG organism pathway
Organism: Bombus impatiens (common eastern bumble bee) (Eukaryotes > Animals > Insects > Hymenoptera)
The steps and any description are KEGG's general ones. This genome's genes are matched to them by orthology.

Reaction sequence 1:
1. 1-Phosphatidyl-D-myo-inositol => 1-Phosphatidyl-1D-myo-inositol 4-phosphate. ATP + 1-Phosphatidyl-D-myo-inositol <=> ADP + 1-Phosphatidyl-1D-myo-inositol 4-phosphate (R03361, EC 2.7.1.67). Catalysed by phosphatidylinositol 4-kinase A: Pi4KIIIalpha (100746459); phosphatidylinositol 4-kinase type 2: Pi4KIIalpha (105680221); phosphatidylinositol 4-kinase B: fwd (100745915).
2. 1-Phosphatidyl-1D-myo-inositol 4-phosphate => 1-Phosphatidyl-D-myo-inositol 4,5-bisphosphate. ATP + 1-Phosphatidyl-1D-myo-inositol 4-phosphate <=> ADP + 1-Phosphatidyl-D-myo-inositol 4,5-bisphosphate (R03469, EC 2.7.1.68). Catalysed by 1-phosphatidylinositol-4-phosphate 5-kinase: PIP5K59B (100748690).
3. 1-Phosphatidyl-D-myo-inositol 4,5-bisphosphate => D-myo-Inositol 1,4,5-trisphosphate. 1-Phosphatidyl-D-myo-inositol 4,5-bisphosphate + H2O <=> D-myo-Inositol 1,4,5-trisphosphate + 1,2-Diacyl-sn-glycerol (R03435, EC 3.1.4.11). Catalysed by phosphatidylinositol phospholipase C, gamma-1: sl (100748682); phosphatidylinositol phospholipase C, beta: 100740167, Plc21C (100741416), 100745742; phosphatidylinositol phospholipase C, epsilon: 100744997.
4. D-myo-Inositol 1,4,5-trisphosphate => 1D-myo-Inositol 1,3,4,5-tetrakisphosphate. ATP + D-myo-Inositol 1,4,5-trisphosphate <=> ADP + 1D-myo-Inositol 1,3,4,5-tetrakisphosphate (R03433, EC 2.7.1.127). Catalysed by 1D-myo-inositol-triphosphate 3-kinase: IP3K2 (100741135), IP3K1 (100744684).

Reaction sequence 2:
1. 1D-myo-Inositol 1,3,4,5-tetrakisphosphate => 1D-myo-Inositol 1,3,4-trisphosphate. 1D-myo-Inositol 1,3,4,5-tetrakisphosphate + H2O <=> 1D-myo-Inositol 1,3,4-trisphosphate + Orthophosphate (R03430, EC 3.1.3.56). Catalysed by inositol polyphosphate 5-phosphatase INPP5A: 5PtaseI (100743250); inositol polyphosphate 5-phosphatase INPP5J/K: 100745164.
2. 1D-myo-Inositol 1,3,4-trisphosphate => D-myo-Inositol 3,4-bisphosphate. 1D-myo-Inositol 1,3,4-trisphosphate + H2O <=> D-myo-Inositol 3,4-bisphosphate + Orthophosphate (R03427, EC 3.1.3.57). Catalysed by inositol polyphosphate 1-phosphatase: Ipp (100748881).
3. D-myo-Inositol 3,4-bisphosphate => 1D-myo-Inositol 3-phosphate. D-myo-Inositol 3,4-bisphosphate + H2O <=> 1D-myo-Inositol 3-phosphate + Orthophosphate (R04372, EC 3.1.3.66). Catalysed by inositol polyphosphate-4-phosphatase: 100740641.
4. 1D-myo-Inositol 3-phosphate => myo-Inositol. 1D-myo-Inositol 3-phosphate + H2O <=> myo-Inositol + Orthophosphate (R01187, EC 3.1.3.25). Catalysed by myo-inositol-1(or 4)-monophosphatase: 100744827, 100748111, 100748354, 100748475.

Reaction sequence 3:
1. 1D-myo-Inositol 1,3,4-trisphosphate => 1D-myo-Inositol 1,3,4,6-tetrakisphosphate. ATP + 1D-myo-Inositol 1,3,4-trisphosphate <=> ADP + 1D-myo-Inositol 1,3,4,6-tetrakisphosphate (R03429, EC 2.7.1.159). Catalysed by inositol-1,3,4-trisphosphate 5/6-kinase / inositol-tetrakisphosphate 1-kinase: 100740014.
2. 1D-myo-Inositol 1,3,4,6-tetrakisphosphate => 1D-myo-Inositol 1,3,4,5,6-pentakisphosphate. ATP + 1D-myo-Inositol 1,3,4,6-tetrakisphosphate <=> ADP + 1D-myo-Inositol 1,3,4,5,6-pentakisphosphate (R03478, EC 2.7.1.140). Catalysed by inositol-polyphosphate multikinase: Ipk2 (100741069).
3. 1D-myo-Inositol 1,3,4,5,6-pentakisphosphate => Phytic acid. Phytic acid + ADP <=> 1D-myo-Inositol 1,3,4,5,6-pentakisphosphate + ATP (R05202, EC 2.7.1.158). Catalysed by inositol-pentakisphosphate 2-kinase: Ipk1 (100748798).

Further reactions:
1-Phosphatidyl-D-myo-inositol => Inositol 1-phosphate. 1-Phosphatidyl-D-myo-inositol + H2O <=> Inositol 1-phosphate + 1,2-Diacyl-sn-glycerol (R03332, EC 3.1.4.11). Catalysed by phosphatidylinositol phospholipase C, gamma-1: sl; phosphatidylinositol phospholipase C, beta: 100740167, Plc21C, 100745742; phosphatidylinositol phospholipase C, epsilon: 100744997.
Inositol 1-phosphate => myo-Inositol. Inositol 1-phosphate + H2O <=> myo-Inositol + Orthophosphate (R01185, EC 3.1.3.25). Catalysed by myo-inositol-1(or 4)-monophosphatase: 100744827, 100748111, 100748354, 100748475.
myo-Inositol <=> 2,4,6/3,5-Pentahydroxycyclohexanone. myo-Inositol + NAD+ <=> 2,4,6/3,5-Pentahydroxycyclohexanone + NADH + H+ (R01183, EC 1.1.1.18). Catalysed by myo-inositol 2-dehydrogenase / D-chiro-inositol 1-dehydrogenase: 100746370.
3-Oxopropanoate => Acetyl-CoA. 3-Oxopropanoate + CoA + NAD+ <=> Acetyl-CoA + CO2 + NADH + H+ (R00705, EC 1.2.1.18, 1.2.1.27). Catalysed by malonate-semialdehyde dehydrogenase (acetylating) / methylmalonate-semialdehyde dehydrogenase: 100746193.
3-Oxopropanoate => Acetyl-CoA. 3-Oxopropanoate + CoA + NADP+ <=> Acetyl-CoA + CO2 + NADPH + H+ (R00706, EC 1.2.1.18). Catalysed by malonate-semialdehyde dehydrogenase (acetylating) / methylmalonate-semialdehyde dehydrogenase: 100746193.
Glycerone phosphate => D-Glyceraldehyde 3-phosphate. D-Glyceraldehyde 3-phosphate <=> Glycerone phosphate (R01015, EC 5.3.1.1). Catalysed by triosephosphate isomerase (TIM): Tpi (100741917).
myo-Inositol => D-Glucuronate. myo-Inositol + Oxygen <=> D-Glucuronate + H2O (R01184, EC 1.13.99.1). Catalysed by inositol oxygenase: Miox (100749564).
myo-Inositol => 1-Phosphatidyl-D-myo-inositol. CDP-diacylglycerol + myo-Inositol <=> CMP + 1-Phosphatidyl-D-myo-inositol (R01802, EC 2.7.8.11). Catalysed by CDP-diacylglycerol--inositol 3-phosphatidyltransferase: Pis (100744347).
1-Phosphatidyl-D-myo-inositol => 1-Phosphatidyl-1D-myo-inositol 3-phosphate. ATP + 1-Phosphatidyl-D-myo-inositol <=> ADP + 1-Phosphatidyl-1D-myo-inositol 3-phosphate (R03362, EC 2.7.1.137, 2.7.1.154). Catalysed by phosphatidylinositol 3-kinase: Pi3K59F (100743734); phosphatidylinositol-4-phosphate 3-kinase: Pi3K68D (100748686).
1-Phosphatidyl-1D-myo-inositol 3-phosphate => 1-Phosphatidyl-D-myo-inositol. 1-Phosphatidyl-1D-myo-inositol 3-phosphate + H2O <=> 1-Phosphatidyl-D-myo-inositol + Orthophosphate (R03363, EC 3.1.3.67). Catalysed by phosphatidylinositol-3,4,5-trisphosphate 3-phosphatase and dual-specificity protein phosphatase PTEN: Pten (100743534).
Phosphatidylinositol-3,4,5-trisphosphate => 1-Phosphatidyl-D-myo-inositol 4,5-bisphosphate. Phosphatidylinositol-3,4,5-trisphosphate + H2O <=> 1-Phosphatidyl-D-myo-inositol 4,5-bisphosphate + Orthophosphate (R04513, EC 3.1.3.67). Catalysed by phosphatidylinositol-3,4,5-trisphosphate 3-phosphatase and dual-specificity protein phosphatase PTEN: Pten.
1-Phosphatidyl-D-myo-inositol 4,5-bisphosphate => 1-Phosphatidyl-1D-myo-inositol 4-phosphate. 1-Phosphatidyl-D-myo-inositol 4,5-bisphosphate + H2O <=> 1-Phosphatidyl-1D-myo-inositol 4-phosphate + Orthophosphate (R04404, EC 3.1.3.36). Catalysed by inositol polyphosphate 5-phosphatase INPP5B/F: Ocrl (100741804); inositol polyphosphate 5-phosphatase INPP5E: INPP5E (100741963); synaptojanin: Synj (100748938).
1-Phosphatidyl-1D-myo-inositol 4-phosphate => 1-Phosphatidyl-1D-myo-inositol 3,4-bisphosphate. ATP + 1-Phosphatidyl-1D-myo-inositol 4-phosphate <=> ADP + 1-Phosphatidyl-1D-myo-inositol 3,4-bisphosphate (R05795, EC 2.7.1.154). Catalysed by phosphatidylinositol-4-phosphate 3-kinase: Pi3K68D.
1-Phosphatidyl-1D-myo-inositol 3,4-bisphosphate => 1-Phosphatidyl-1D-myo-inositol 3-phosphate. 1-Phosphatidyl-1D-myo-inositol 3,4-bisphosphate + H2O <=> 1-Phosphatidyl-1D-myo-inositol 3-phosphate + Orthophosphate (R07299, EC 3.1.3.66). Catalysed by inositol polyphosphate-4-phosphatase: 100740641.
1-Phosphatidyl-1D-myo-inositol 3-phosphate => 1-Phosphatidyl-1D-myo-inositol 3,5-bisphosphate. ATP + 1-Phosphatidyl-1D-myo-inositol 3-phosphate <=> ADP + 1-Phosphatidyl-1D-myo-inositol 3,5-bisphosphate (R05802, EC 2.7.1.150). Catalysed by 1-phosphatidylinositol-3-phosphate 5-kinase: fab1 (100741836).
1-Phosphatidyl-1D-myo-inositol 3,5-bisphosphate => 1-Phosphatidyl-1D-myo-inositol 5-phosphate. 1-Phosphatidyl-1D-myo-inositol 3,5-bisphosphate + H2O <=> 1-Phosphatidyl-1D-myo-inositol 5-phosphate + Orthophosphate (R10928, EC 3.1.3.95). Catalysed by myotubularin-related protein 1/2: mtm (100741387); myotubularin-related protein 3/4: 100747122; myotubularin-related protein 6/7/8: Mtmr6 (100749527); myotubularin-related protein 14: EDTP (100746416).
1-Phosphatidyl-1D-myo-inositol 5-phosphate => 1-Phosphatidyl-D-myo-inositol 4,5-bisphosphate. ATP + 1-Phosphatidyl-1D-myo-inositol 5-phosphate <=> ADP + 1-Phosphatidyl-D-myo-inositol 4,5-bisphosphate (R05803, EC 2.7.1.149). Catalysed by 1-phosphatidylinositol-5-phosphate 4-kinase: PIP4K (100747035).
1-Phosphatidyl-D-myo-inositol 4,5-bisphosphate => Phosphatidylinositol-3,4,5-trisphosphate. ATP + 1-Phosphatidyl-D-myo-inositol 4,5-bisphosphate <=> ADP + Phosphatidylinositol-3,4,5-trisphosphate (R04545, EC 2.7.1.153). Catalysed by phosphatidylinositol-4,5-bisphosphate 3-kinase catalytic subunit alpha/beta/delta: Pi3K92E (100748255).
Phosphatidylinositol-3,4,5-trisphosphate => 1-Phosphatidyl-1D-myo-inositol 3,4-bisphosphate. Phosphatidylinositol-3,4,5-trisphosphate + H2O <=> 1-Phosphatidyl-1D-myo-inositol 3,4-bisphosphate + Orthophosphate (R09827, EC 3.1.3.36). Catalysed by inositol polyphosphate 5-phosphatase INPP5B/F: Ocrl; inositol polyphosphate 5-phosphatase INPP5E: INPP5E; synaptojanin: Synj.
1-Phosphatidyl-1D-myo-inositol 3,5-bisphosphate => 1-Phosphatidyl-1D-myo-inositol 3-phosphate. 1-Phosphatidyl-1D-myo-inositol 3,5-bisphosphate + H2O <=> 1-Phosphatidyl-1D-myo-inositol 3-phosphate + Orthophosphate (R12124, EC 3.1.3.-). Catalysed by phosphatidylinositol 3,5-bisphosphate 5-phosphatase: FIG4 (100744881).
1-Phosphatidyl-1D-myo-inositol 4-phosphate => 1-Phosphatidyl-D-myo-inositol. 1-Phosphatidyl-1D-myo-inositol 4-phosphate + H2O <=> 1-Phosphatidyl-D-myo-inositol + Orthophosphate (R11680, EC 3.1.3.-). Catalysed by phosphatidylinositol 4-phosphatase: Sac1 (100741634); phosphatidylinositol 4-phosphatase: sp3 (100747266).
D-myo-Inositol 1,4,5-trisphosphate => 1D-myo-Inositol 1,4-bisphosphate. D-myo-Inositol 1,4,5-trisphosphate + H2O <=> 1D-myo-Inositol 1,4-bisphosphate + Orthophosphate (R03394, EC 3.1.3.56). Catalysed by inositol polyphosphate 5-phosphatase INPP5A: 5PtaseI; inositol polyphosphate 5-phosphatase INPP5J/K: 100745164.
1D-myo-Inositol 1,4-bisphosphate => myo-Inositol 4-phosphate. 1D-myo-Inositol 1,4-bisphosphate + H2O <=> myo-Inositol 4-phosphate + Orthophosphate (R03393, EC 3.1.3.57). Catalysed by inositol polyphosphate 1-phosphatase: Ipp.
myo-Inositol 4-phosphate => myo-Inositol. myo-Inositol 4-phosphate + H2O <=> myo-Inositol + Orthophosphate (R01186, EC 3.1.3.25). Catalysed by myo-inositol-1(or 4)-monophosphatase: 100744827, 100748111, 100748354, 100748475.
D-myo-Inositol 1,4,5-trisphosphate => 1D-myo-Inositol 1,4,5,6-tetrakisphosphate. ATP + D-myo-Inositol 1,4,5-trisphosphate <=> ADP + 1D-myo-Inositol 1,4,5,6-tetrakisphosphate (R05800, EC 2.7.1.151). Catalysed by inositol-polyphosphate multikinase: Ipk2.
1D-myo-Inositol 1,4,5,6-tetrakisphosphate => 1D-myo-Inositol 1,3,4,5,6-pentakisphosphate. ATP + 1D-myo-Inositol 1,4,5,6-tetrakisphosphate <=> ADP + 1D-myo-Inositol 1,3,4,5,6-pentakisphosphate (R05801, EC 2.7.1.151). Catalysed by inositol-polyphosphate multikinase: Ipk2.
1D-myo-Inositol 1,3,4,5-tetrakisphosphate => D-myo-Inositol 1,4,5-trisphosphate. 1D-myo-Inositol 1,3,4,5-tetrakisphosphate + H2O <=> D-myo-Inositol 1,4,5-trisphosphate + Orthophosphate (R03434, EC 3.1.3.62). Catalysed by multiple inositol-polyphosphate phosphatase / 2,3-bisphosphoglycerate 3-phosphatase: 100743752, 100745787, Mipp2 (100747437).
1D-myo-Inositol 1,3,4-trisphosphate => 1D-myo-Inositol 1,3,4,5-tetrakisphosphate. ATP + 1D-myo-Inositol 1,3,4-trisphosphate <=> ADP + 1D-myo-Inositol 1,3,4,5-tetrakisphosphate (R03428, EC 2.7.1.159). Catalysed by inositol-1,3,4-trisphosphate 5/6-kinase / inositol-tetrakisphosphate 1-kinase: 100740014.
Phytic acid => 1-Diphosinositol pentakisphosphate. ATP + Phytic acid <=> ADP + 1-Diphosinositol pentakisphosphate (R05799, EC 2.7.4.24). Catalysed by inositol-hexakisphosphate/diphosphoinositol-pentakisphosphate 1-kinase: l(1)G0196 (100746993).
1-Diphosinositol pentakisphosphate => 1D-myo-Inositol 1,5-bis(diphosphate) 2,3,4,6-tetrakisphosphate. ATP + 1-Diphosinositol pentakisphosphate <=> ADP + 1D-myo-Inositol 1,5-bis(diphosphate) 2,3,4,6-tetrakisphosphate (R10548, EC 2.7.4.21). Catalysed by inositol-hexakisphosphate 5-kinase: Ip6k (100745768).
Phytic acid => 5-PP-InsP5. ATP + Phytic acid <=> ADP + 5-PP-InsP5 (R09087, EC 2.7.4.21). Catalysed by inositol-hexakisphosphate 5-kinase: Ip6k.
5-PP-InsP5 => 1D-myo-Inositol 1,5-bis(diphosphate) 2,3,4,6-tetrakisphosphate. ATP + 5-PP-InsP5 <=> ADP + 1D-myo-Inositol 1,5-bis(diphosphate) 2,3,4,6-tetrakisphosphate (R08964, EC 2.7.4.24). Catalysed by inositol-hexakisphosphate/diphosphoinositol-pentakisphosphate 1-kinase: l(1)G0196.
1D-myo-Inositol 3,4,5,6-tetrakisphosphate <=> 1D-myo-Inositol 1,3,4,5,6-pentakisphosphate. ATP + 1D-myo-Inositol 3,4,5,6-tetrakisphosphate <=> ADP + 1D-myo-Inositol 1,3,4,5,6-pentakisphosphate (R03479, EC 2.7.1.134). Catalysed by inositol-1,3,4-trisphosphate 5/6-kinase / inositol-tetrakisphosphate 1-kinase: 100740014.
D-Glucose 6-phosphate <=> 1D-myo-Inositol 3-phosphate (R07324, EC 5.5.1.4). Catalysed by myo-inositol-1-phosphate synthase: Inos (100741243).
1D-chiro-Inositol <=> 1-Keto-D-chiro-inositol. 1D-chiro-Inositol + NAD+ <=> 1-Keto-D-chiro-inositol + NADH + H+ (R09951, EC 1.1.1.369). Catalysed by myo-inositol 2-dehydrogenase / D-chiro-inositol 1-dehydrogenase: 100746370.

The pathway described above: Inositol phosphate metabolism - Bombus impatiens (common eastern bumble bee)
KEGG pathway bim00562
Class: Metabolism > Carbohydrate metabolism

Modules complete in this genome:
Inositol phosphate metabolism, PI=> PIP2 => Ins(1,4,5)P3 => Ins(1,3,4,5)P4 (M00130)
Inositol phosphate metabolism, Ins(1,3,4,5)P4 => Ins(1,3,4)P3 => myo-inositol (M00131)
Inositol phosphate metabolism, Ins(1,3,4)P3 => phytate (M00132)
